TCA cycle in Rhodoluna lacicola MWH Ta8
Subsystem of EMBL GEMs Rhodoluna lacicola MWH Ta8, a genome-scale metabolic model of Rhodoluna lacicola MWH Ta8. It holds 3 reactions and 2 genes.
The model file names no subsystems; reactions are grouped by the subsystem or pathway that their identifiers have in BiGG, VMH, KEGG or MetaCyc, so a group may be only a fragment of its pathway.

reaction | equation | compartment | EC | gene rule | PMID
PC: Pyruvate carboxylase | ATP + Bicarbonate + Pyruvate -> ADP + H+ + Oxaloacetate + Phosphate | cytosol | 6.4.1.1 | WP_038502361.1 or WP_038503979.1 | -
PDHcr: Pyruvate dehydrogenase (dihydrolipoamide dehydrogenase) reversible | Nicotinamide adenine dinucleotide + Dihydrolipoamide -> H+ + Nicotinamide adenine dinucleotide - reduced + Lipoamide | cytosol | 1.8.1.4 | - | -
AKGDa: Oxoglutarate dehydrogenase (lipoamide) | 2-Oxoglutarate + H+ + Lipoamide <-> CO2 + S Succinyldihydrolipoamide | cytosol | 1.2.4.2 | - | -

Genes: WP_038502361.1, WP_038503979.1